A KEGG organism pathway
Organism: Candidatus Brocadia sp. Ega_18-Q3-R5-49_MAXAC.112v2 (Prokaryotes > Bacteria > Planctomycetota > Brocadia)
Projected from a reference pathway through KEGG orthologs, so not all of it need apply to this organism.

[Reactions]
- 1D-myo-Inositol 3-phosphate => myo-Inositol. 1D-myo-Inositol 3-phosphate + H2O <=> myo-Inositol + Orthophosphate (R01187, EC 3.1.3.25). Catalysed by myo-inositol-1(or 4)-monophosphatase: IPI25_02390.
- Inositol 1-phosphate => myo-Inositol. Inositol 1-phosphate + H2O <=> myo-Inositol + Orthophosphate (R01185, EC 3.1.3.25). Catalysed by myo-inositol-1(or 4)-monophosphatase: IPI25_02390.
- myo-Inositol 4-phosphate => myo-Inositol. myo-Inositol 4-phosphate + H2O <=> myo-Inositol + Orthophosphate (R01186, EC 3.1.3.25). Catalysed by myo-inositol-1(or 4)-monophosphatase: IPI25_02390.

Name of this pathway: Inositol phosphate metabolism - Candidatus Brocadia sp. Ega_18-Q3-R5-49_MAXAC.112v2
KEGG pathway broc00562
Class: Metabolism > Carbohydrate metabolism
